MapMan bin: Cell division > cell cycle organisation > cell cycle control > CYCLIN regulatory protein activities > regulatory protein (CYCA)
Species: Glycine max
Database: MapMan bin assignment (MapMan store resource 533)
Identifier: 13.2.1.1.1
Parent bin: Cell division > cell cycle organisation > cell cycle control > CYCLIN regulatory protein activities

Genes assigned to this bin (17):
CYCA1;1 CYCA2;1 glyma.06g044000 LOC100776007 LOC100776207 LOC100777132 LOC100786875 LOC100787417 LOC100789565 LOC100789757 LOC100791691 LOC100793436 LOC100793657 LOC100798216 LOC100801988 LOC100805701 LOC100807750
